Organism: Winogradskyella flava. Proteins placed by automatic annotation (unreviewed entries).

Sub-pathway: thiamine diphosphate from thiamine phosphate
Step 1 of 1: thiamine-phosphate kinase (EC 2.7.4.16). Genes: thiL (H7F21_02880, A0A842IL98)
  thiamine phosphate + ATP = thiamine diphosphate + ADP [RHEA:15913]

Pathway: thiamine diphosphate biosynthesis (cofactor biosynthesis) in Winogradskyella flava.
